Pathway: Lysine biosynthesis - Pseudomonas agarici
KEGG pathway pagb00300
Organism: Pseudomonas agarici (Prokaryotes > Bacteria > other Gammaproteobacteria > Pseudomonas)
Genes are placed on KEGG's reference pathway by orthology. The organism may not use every step.
Only part of this genome's gene assignments is listed here.
Class: Metabolism > Amino acid metabolism

[Reactions]
- (R)-2-Hydroxybutane-1,2,4-tricarboxylate <=> (Z)-But-1-ene-1,2,4-tricarboxylate. (R)-2-Hydroxybutane-1,2,4-tricarboxylate <=> (Z)-But-1-ene-1,2,4-tricarboxylate + H2O (R03444, EC 4.2.1.114). Catalysed by methanogen homoaconitase small subunit: AWM79_15910.
- (Z)-But-1-ene-1,2,4-tricarboxylate <=> Homoisocitrate. Homoisocitrate <=> (Z)-But-1-ene-1,2,4-tricarboxylate + H2O (R04371, EC 4.2.1.114). Catalysed by methanogen homoaconitase small subunit: AWM79_15910.
- L-Aspartate => 4-Phospho-L-aspartate. ATP + L-Aspartate <=> ADP + 4-Phospho-L-aspartate (R00480, EC 2.7.2.4). Catalysed by aspartate kinase: AWM79_09230.
- L-Aspartate 4-semialdehyde => (2S,4S)-4-Hydroxy-2,3,4,5-tetrahydrodipicolinate. L-Aspartate 4-semialdehyde + Pyruvate <=> (2S,4S)-4-Hydroxy-2,3,4,5-tetrahydrodipicolinate + H2O (R10147, EC 4.3.3.7). Catalysed by 4-hydroxy-tetrahydrodipicolinate synthase: AWM79_12510.

[Modules complete in this genome]
- Lysine biosynthesis, succinyl-DAP pathway, aspartate => lysine (M00016)
